Nitrate reduction (assimilation) in Kitasatospora aureofaciens

Class: Nitrogen metabolism. Proteins placed by automatic annotation (unreviewed entries).

Member: assimilatory sulfite reductase (ferredoxin) (EC 1.8.7.1). Genes: HS99_0001855 (A0A1E7NFI3)
  hydrogen sulfide + 6 oxidized [2Fe-2S]-[ferredoxin] + 3 H2O = sulfite + 6 reduced [2Fe-2S]-[ferredoxin] + 7 H(+) [RHEA:23132]
